Lysine biosynthesis - Gordonibacter pamelaeae
KEGG pathway gpa00300
Organism: Gordonibacter pamelaeae (Prokaryotes > Bacteria > Actinomycetota > Gordonibacter)
Genes are placed on KEGG's reference pathway by orthology. The organism may not use every step.
Class: Metabolism > Amino acid metabolism

## Lysine biosynthesis, DAP aminotransferase pathway, aspartate => lysine (module M00527, partly present)
1) L-Aspartate => 4-Phospho-L-aspartate. ATP + L-Aspartate <=> ADP + 4-Phospho-L-aspartate (R00480, EC 2.7.2.4). Catalysed by aspartate kinase: GPA_09120.
2) 4-Phospho-L-aspartate => L-Aspartate 4-semialdehyde. L-Aspartate 4-semialdehyde + Orthophosphate + NADP+ <=> 4-Phospho-L-aspartate + NADPH + H+ (R02291, EC 1.2.1.11). Catalysed by aspartate-semialdehyde dehydrogenase: GPA_09110.
3) L-Aspartate 4-semialdehyde => (2S,4S)-4-Hydroxy-2,3,4,5-tetrahydrodipicolinate. L-Aspartate 4-semialdehyde + Pyruvate <=> (2S,4S)-4-Hydroxy-2,3,4,5-tetrahydrodipicolinate + H2O (R10147, EC 4.3.3.7). Catalysed by 4-hydroxy-tetrahydrodipicolinate synthase: GPA_03480, GPA_21690.
4) (2S,4S)-4-Hydroxy-2,3,4,5-tetrahydrodipicolinate => 2,3,4,5-Tetrahydrodipicolinate. 2,3,4,5-Tetrahydrodipicolinate + NAD+ + H2O <=> (2S,4S)-4-Hydroxy-2,3,4,5-tetrahydrodipicolinate + NADH + H+ (R04198, EC 1.17.1.8). Catalysed by 4-hydroxy-tetrahydrodipicolinate reductase: GPA_10100. Alternatively: 2,3,4,5-Tetrahydrodipicolinate + NADP+ + H2O <=> (2S,4S)-4-Hydroxy-2,3,4,5-tetrahydrodipicolinate + NADPH + H+ (R04199, EC 1.17.1.8). Catalysed by 4-hydroxy-tetrahydrodipicolinate reductase: GPA_10100.
5) 2,3,4,5-Tetrahydrodipicolinate <=> LL-2,6-Diaminoheptanedioate. LL-2,6-Diaminoheptanedioate + 2-Oxoglutarate <=> 2,3,4,5-Tetrahydrodipicolinate + L-Glutamate + H2O (R07613, EC 2.6.1.83). Catalysed by LL-diaminopimelate aminotransferase: GPA_02110.
6) LL-2,6-Diaminoheptanedioate <=> meso-2,6-Diaminoheptanedioate. Reaction R02735. No gene is listed for this step.
7) meso-2,6-Diaminoheptanedioate => L-Lysine. meso-2,6-Diaminoheptanedioate <=> L-Lysine + CO2 (R00451, EC 4.1.1.20). Catalysed by diaminopimelate decarboxylase: GPA_11170.

## Further reactions
* 2-Oxoadipate <=> L-2-Aminoadipate. L-2-Aminoadipate + 2-Oxoglutarate <=> 2-Oxoadipate + L-Glutamate (R01939, EC 2.6.1.39). Catalysed by 2-aminoadipate transaminase: GPA_11850.

## Compounds on the reference map, across all species
Acetyl-CoA; 2-Oxoglutarate; L-Lysine; L-Aspartate; L-Homoserine; 2-Oxoadipate; L-Aspartate 4-semialdehyde; N6-(L-1,3-Dicarboxypropyl)-L-lysine; LL-2,6-Diaminoheptanedioate; meso-2,6-Diaminoheptanedioate; L-2-Aminoadipate; (R)-2-Hydroxybutane-1,2,4-tricarboxylate; 4-Phospho-L-aspartate; L-2-Amino-6-oxoheptanedioate; 2,3,4,5-Tetrahydrodipicolinate; (Z)-But-1-ene-1,2,4-tricarboxylate; L-2-Aminoadipate 6-semialdehyde; N6-Acetyl-LL-2,6-diaminoheptanedioate; N-Succinyl-LL-2,6-diaminoheptanedioate; N-Succinyl-2-L-amino-6-oxoheptanedioate; UDP-N-acetylmuramoyl-L-alanyl-gamma-D-glutamyl-meso-2,6-diaminopimelate; UDP-N-acetylmuramoyl-L-alanyl-D-glutamyl-6-carboxy-L-lysyl-D-alanyl-D-alanine; alpha-Aminoadipoyl-S-acyl enzyme; N-Acetyl-L-2-amino-6-oxopimelate; L-2-Aminoadipate adenylate; Homoisocitrate; L-Pyrrolysine; LysW-gamma-L-alpha-aminoadipate; LysW-gamma-L-alpha-aminoadipyl 6-phosphate; LysW-gamma-L-alpha-aminoadipate 6-semialdehyde; LysW-gamma-L-lysine; (2S,4S)-4-Hydroxy-2,3,4,5-tetrahydrodipicolinate; (2R,3R)-3-Methylornithine; (2R,3R)-3-Methylornithinyl-N6-lysine; (2R,3R)-3-Methylglutamyl-5-semialdehyde-N6-lysine

## Related pathways
* Glycolysis / Gluconeogenesis; Citrate cycle (TCA cycle); Alanine, aspartate and glutamate metabolism; Glycine, serine and threonine metabolism; Peptidoglycan biosynthesis; Pyruvate metabolism
